Trehalose degradation II

Organism: Ficus carica
Source: Plant Reactome R-FCR-1119601; GO: trehalose catabolic process (GO:0005993)

Inferred computationally, by protein orthology, from the curated rice pathway; names of forms and residue numbers follow that pathway's proteins.

Part of: Carbohydrate metabolism

Steps in order:

(1) alpha,alpha-trehalase
Inputs: H2O + alpha,alpha'-trehalose
Outputs: 2 beta-D-glucose
Location: cytosol
Catalysed by: Homologues of trehalase (LOC_OS10G37660), alpha,alpha-trehalase activity (EC 3.2.1.28)
Where:
  beta-D-glucose = D-glucopyranose
  Homologues of trehalase (LOC_OS10G37660) = any of FCD_00004744, FCD_00004743, FCD_00035844
Leads to: step 2

(2) Glucokinase
Inputs: beta-D-glucose + ATP
Outputs: beta-D-glucose-6-phosphate + ADP + H+
Location: cytosol
Catalysed by: glucokinase, glucokinase activity (EC 2.7.1.2)
Where:
  glucokinase = any of FCD_00019158, FCD_00003519

Genes (5): FCD_00003519, FCD_00004743, FCD_00004744, FCD_00019158, FCD_00035844